TCA cycle in Actinomadura mexicana DSM 44485
Subsystem of EMBL GEMs Actinomadura mexicana DSM 44485, a genome-scale metabolic model of Actinomadura mexicana DSM 44485. It holds 4 reactions and 6 genes.
The model file names no subsystems; reactions are grouped by the subsystem or pathway that their identifiers have in BiGG, VMH, KEGG or MetaCyc, so a group may be only a fragment of its pathway.

- 2-Oxoglutarate + CoA + H+ + Oxidized ferredoxin => CO2 + Succinyl-CoA + Reduced ferredoxin in the cytosol. 2-oxoglutarate synthase (rev) (EC 1.2.7.3), no gene assigned.
- ATP + Bicarbonate + Pyruvate => ADP + H+ + Oxaloacetate + Phosphate in the cytosol. Pyruvate carboxylase (EC 6.4.1.1), encoded by WP_089311209.1 or WP_089313693.1 or WP_089316087.1.
- NAD+ + Dihydrolipoamide => H+ + NADH + Lipoamide in the cytosol. Pyruvate dehydrogenase (dihydrolipoamide dehydrogenase) reversible (EC 1.8.1.4), encoded by WP_089309937.1 or (WP_089314218.1 and WP_089314810.1).
- 2-Oxoglutarate + H+ + Lipoamide <=> CO2 + S Succinyldihydrolipoamide in the cytosol. Oxoglutarate dehydrogenase (lipoamide) (EC 1.2.4.2), no gene assigned.

Genes: WP_089311209.1, WP_089313693.1, WP_089316087.1, WP_089309937.1, WP_089314218.1, WP_089314810.1